Glyoxylate and dicarboxylate metabolism in Tetrahymena thermophila (strain SB210)
Subsystem of Path2Models BMID000000141145, a genome-scale metabolic model of Tetrahymena thermophila (strain SB210). It holds 17 reactions and 30 genes.
The model assigns no subsystems; reactions are grouped by the KEGG pathway of their KEGG reaction, so a group may be only a fragment of its pathway. Arrows are two-way because the pipeline did not curate directions.

1. isocitrate hydro-lyase (cis-aconitate-forming) (MNXR30609_i), EC 4.2.1.3
   H2O + cis-aconitate(3-) <=> isocitrate(3-)  (intracellular)
   Genes: TTHERM_00037470 or TTHERM_00191800

2. isocitrate glyoxylate-lyase (succinate-forming) (MNXR31733_i), EC 4.1.3.1
   isocitrate(3-) <=> succinate(2-) + glyoxylate  (intracellular)
   Genes: TTHERM_01141570

3. acetyl-CoA:glyoxylate C-acetyltransferase (thioester-hydrolysing, carboxymethyl-forming) (MNXR3388_i), EC 2.3.3.9, 4.1.3.2
   H2O + acetyl-CoA(4-) + glyoxylate <=> H(+) + CoA + (S)-malate  (intracellular)
   Genes: TTHERM_00878160

4. (S)-malate:NAD+ oxidoreductase (MNXR3464_i), EC 1.1.1.299, 1.1.1.37, 1.1.1.38
   H(+) + NADH(2-) + oxaloacetate <=> NAD(+) + (S)-malate  (intracellular)
   Genes: TTHERM_00030190 or TTHERM_00052260 or TTHERM_00237500 or TTHERM_01029960

5. Glycolate:NAD+ oxidoreductase (MNXR2759_i), EC 1.1.1.26, 1.1.1.29, 1.1.1.79
   H(+) + NADH(2-) + glyoxylate <=> glycolate + NAD(+)  (intracellular)
   Genes: TTHERM_00290670

6. Glycolate:oxygen 2-oxidoreductase (MNXR2764_i), EC 1.1.3.-, 1.1.3.15
   hydrogen peroxide + glyoxylate <=> glycolate + dioxygen  (intracellular)
   Genes: TTHERM_00290670

7. glycolate:NADP+ oxidoreductase (MNXR2760_i), EC 1.1.1.26, 1.1.1.79
   H(+) + NADPH + glyoxylate <=> glycolate + NADP(+)  (intracellular)
   Genes: TTHERM_00290670

8. hydrogen-peroxide:hydrogen-peroxide oxidoreductase (MNXR1045_i), EC 1.11.1.21, 1.11.1.6
   2 H2O + dioxygen <=> 2 hydrogen peroxide  (intracellular)
   Genes: TTHERM_01146030

9. D-Ribulose 1,5-bisphosphate oxygenase (MNXR13127_i), EC 4.1.1.-, 4.1.1.39
   2 H(+) + 3-phospho-D-glycerate + 2-phosphonatoglycolate(3-) <=> D-ribulose 1,5-bisphosphate(4-) + dioxygen  (intracellular)
   Genes: TTHERM_00030370 or TTHERM_00141060 or TTHERM_00418380 or TTHERM_00594110 or TTHERM_00616010

10. Glycine:2-oxoglutarate aminotransferase (MNXR33777_i), EC 2.6.1.4, 2.6.1.44
   2-oxoglutarate + glycine <=> glyoxylate + L-glutamate  (intracellular)
   Genes: TTHERM_00633280 or TTHERM_00787140

11. L-Glutamate:ammonia ligase (ADP-forming) (MNXR32767_i), EC 6.3.1.2
   H(+) + L-glutamine zwitterion + ADP + phosphate <=> NH4(+) + ATP + L-glutamate  (intracellular)
   Genes: TTHERM_01084100 or TTHERM_01084110

12. L-Serine:glyoxylate aminotransferase (MNXR5465_i), EC 2.6.1.45
   L-serine + glyoxylate <=> glycine + 3-hydroxypyruvate  (intracellular)
   Genes: TTHERM_00193410 or TTHERM_00463450

13. 5,10-Methylenetetrahydrofolate:glycine hydroxymethyltransferase (MNXR2619_i), EC 2.1.2.1
   (6R)-5,10-methylenetetrahydrofolate + H2O + glycine <=> L-serine + (6S)-5,6,7,8-tetrahydrofolate  (intracellular)
   Genes: TTHERM_00193410 or TTHERM_00463450

14. citrate hydro-lyase (cis-aconitate-forming) (MNXR443_i), EC 4.2.1.3, 4.2.1.4
   H2O + cis-aconitate(3-) <=> citrate  (intracellular)
   Genes: TTHERM_00037470 or TTHERM_00191800

15. acetyl-CoA:oxaloacetate C-acetyltransferase (thioester-hydrolysing) (MNXR1298_i), EC 2.3.3.1, 2.3.3.3, 4.1.3.7
   H2O + acetyl-CoA(4-) + oxaloacetate <=> H(+) + CoA + citrate  (intracellular)
   Genes: TTHERM_00049070 or TTHERM_00318570 or TTHERM_00383610 or TTHERM_00529790 or TTHERM_00655610

16. Acetyl-CoA:acetyl-CoA C-acetyltransferase (MNXR341_i), EC 2.3.1.16, 2.3.1.9
   CoA + acetoacetyl-CoA(4-) <=> 2 acetyl-CoA(4-)  (intracellular)
   Genes: TTHERM_00091590 or TTHERM_00277470 or TTHERM_00926980

17. ATP:(R)-glycerate 3-phosphotransferase (MNXR2756_i), EC 2.7.1.31
   H(+) + 3-phospho-D-glycerate + ADP <=> D-glycerate + ATP  (intracellular)
   Genes: TTHERM_00069340